EMBL GEMs Bernardetia litoralis DSM 6794: Citric Acid Cycle
Organism: Bernardetia litoralis DSM 6794
9 reactions and 12 genes.
The model file names no subsystems; reactions are grouped by the subsystem or pathway that their identifiers have in BiGG, VMH, KEGG or MetaCyc, so a group may be only a fragment of its pathway.

reaction | equation | compartment | EC | gene rule | PMID
Oxoglutarate dehydrogenase (dihydrolipoamide S-succinyltransferase) | CoA + S Succinyldihydrolipoamide → Succinyl-CoA + Dihydrolipoamide | cytosol | 2.3.1.61 | WP_014797063.1 | -
Succinyl-CoA synthetase (ADP-forming) | ATP + CoA + Succinate ⇌ ADP + Phosphate + Succinyl-CoA | cytosol | 6.2.1.5 | WP_014798342.1 and WP_014799717.1 | -
Fumarase | Fumarate + H2O ⇌ L-Malate | cytosol | 4.2.1.2 | WP_014798800.1 | -
Malate dehydrogenase | L-Malate + NAD+ ⇌ H+ + NADH + Oxaloacetate | cytosol | 1.1.1.37 | WP_014797255.1 or WP_014799331.1 | -
Citrate synthase | Acetyl-CoA + H2O + Oxaloacetate → Citrate + CoA + H+ | cytosol | 2.3.3.3 | WP_014796888.1 | -
Aconitase | Citrate ⇌ Isocitrate | cytosol | 4.2.1.3 | WP_014798295.1 | -
Isocitrate dehydrogenase (NADP) | Isocitrate + NADP+ ⇌ 2-Oxoglutarate + CO2 + NADPH | cytosol | 1.1.1.42 | WP_014796260.1 | -
2-Oxogluterate dehydrogenase | 2-Oxoglutarate + CoA + NAD+ → CO2 + NADH + Succinyl-CoA | cytosol | 2.3.1.61 | WP_014797063.1 and WP_014799430.1 and WP_014799514.1 | -
2 oxoglutarate decarboxylase | 2-Oxoglutarate + H+ → CO2 + Succinic semialdehyde | cytosol | 4.1.1.71 | WP_014797077.1 | -